Organism: Tricholaema leucomelas. Proteins placed by automatic annotation (unreviewed entries).

Sub-pathway: L-methionine from L-homocysteine (MetH route)
Step 1 of 1: methionine synthase (EC 2.1.1.13). Genes: Mtr_0 (TRILEU_R06624, A0A852IL03)
  (6S)-5-methyl-5,6,7,8-tetrahydrofolate + L-homocysteine = (6S)-5,6,7,8-tetrahydrofolate + L-methionine [RHEA:11172]

Not placed at a step:
Other members. Genes: Bhmt (TRILEU_R01330, A0A852IVN2)

Pathway: L-methionine biosynthesis via de novo pathway (amino-acid biosynthesis) in Tricholaema leucomelas.
